5-phospho-alpha-D-ribose 1-diphosphate biosynthesis in Diaphorina citri

Class: Metabolic intermediate biosynthesis. Proteins placed by automatic annotation (unreviewed entries).

Sub-pathway: 5-phospho-alpha-D-ribose 1-diphosphate from D-ribose 5-phosphate (route I)
Step 1 of 1: ribose-phosphate diphosphokinase (EC 2.7.6.1). Genes: LOC103508076 (A0A1S4EAD2)
  D-ribose 5-phosphate + ATP = 5-phospho-alpha-D-ribose 1-diphosphate + AMP + H(+) [RHEA:15609]
